MapMan bin: Protein translocation > endoplasmic reticulum > co-translational insertion system > Sec61 subcomplex
Species: Chlamydomonas reinhardtii
Database: MapMan bin assignment (PLAZA 5.0)
Identifier: 23.3.1.3
Parent bin: Protein translocation > endoplasmic reticulum > co-translational insertion system
Child terms with annotated genes: Protein translocation > endoplasmic reticulum > co-translational insertion system > Sec61 subcomplex > subunit alpha (1); Protein translocation > endoplasmic reticulum > co-translational insertion system > Sec61 subcomplex > subunit beta (1); Protein translocation > endoplasmic reticulum > co-translational insertion system > Sec61 subcomplex > subunit gamma (1)

Protein translocation > endoplasmic reticulum > co-translational insertion system > Sec61 subcomplex > subunit alpha (1):
CHLRE_03g171350v5

Protein translocation > endoplasmic reticulum > co-translational insertion system > Sec61 subcomplex > subunit beta (1):
CHLRE_07g318450v5

Protein translocation > endoplasmic reticulum > co-translational insertion system > Sec61 subcomplex > subunit gamma (1):
- CHLRE_16g680230v5 (uncharacterized protein)
